DUMP biosynthesis in Bifidobacterium tibiigranuli

Class: Pyrimidine metabolism. Proteins placed by automatic annotation (unreviewed entries).

Sub-pathway: dUMP from dCTP
Step 1 of 1: dCTP deaminase (dUMP-forming) (EC 3.5.4.30). Genes: dcd (DDE84_01790, A0A5N6S9V8)
  dCTP + 2 H2O = dUMP + NH4(+) + diphosphate [RHEA:19205]

Sub-pathway: dUMP from dCTP (dUTP route)
Step 2 of 2: dUTP diphosphatase (EC 3.6.1.23). Genes: dut (DDE84_06535, A0A5N6S4Z0)
  dUTP + H2O = dUMP + diphosphate + H(+) [RHEA:10248]
